One subsystem of EMBL GEMs Syntrophomonas wolfei subsp wolfei str Goettingen G311, a genome-scale metabolic model of Syntrophomonas wolfei subsp wolfei str Goettingen G311: 7 reactions and 4 genes.
The model file names no subsystems; reactions are grouped by the subsystem or pathway that their identifiers have in BiGG, VMH, KEGG or MetaCyc, so a group may be only a fragment of its pathway.

- (R)-2,3-Dihydroxy-3-methylpentanoate → H2O + R 2 Oxo 3 methylpentanoate in the cytosol. Dihydroxy acid dehydratase  2 3 dihydroxy 3 methylpentanoate, encoded by WP_011641529.1.
- H2O + L-Isoleucine + NAD+ ⇌ H+ + NADH + Ammonium + R 2 Oxo 3 methylpentanoate in the cytosol. Isoleucine dehydrogenase (EC 1.4.1.20, 1.4.1.9), no gene assigned.
- L-Glutamate + 3-(Imidazol-4-yl)-2-oxopropyl phosphate → 2-Oxoglutarate + H+ + L-Histidinol phosphate in the cytosol. Histidinol phosphate transaminase (EC 2.6.1.9), encoded by WP_011640610.1.
- N2-Acetyl-L-ornithine + L-Glutamate ⇌ N-Acetyl-L-glutamate + L Ornithine in the cytosol. Ornithine transacetylase (EC 2.3.1.35), no gene assigned.
- Carbamoyl phosphate + L Ornithine ⇌ L-Citrulline + H+ + Phosphate in the cytosol. Ornithine carbamoyltransferase (EC 2.1.3.3), encoded by WP_011641662.1.
- H+ + H2O + 1-(5-Phosphoribosyl)-AMP → 1-(5-Phosphoribosyl)-5-[(5-phosphoribosylamino)methylideneamino]imidazole-4-carboxamide in the cytosol. Phosphoribosyl AMP cyclohydrolase (EC 3.5.4.19), encoded by WP_011641157.1.
- L-Aspartate + 2-keto-4-methylthiobutyrate → L-Methionine + Oxaloacetate in the cytosol. 2 keto 4 methylthiobutyrate transamination, no gene assigned.

Genes: WP_011641529.1, WP_011640610.1, WP_011641662.1, WP_011641157.1

Subsystem: Amino acids and related molecules